Amino acid metabolism > degradation > branched-chain amino acid > acyl-CoA dehydrogenase oxidation > electron transfer flavoprotein-ubiquinone oxidoreductase (ETF-QO)
Secale cereale, MapMan bin assignment (PLAZA 5.0)

Identifier: 4.2.7.8.2
Parent bin: Amino acid metabolism > degradation > branched-chain amino acid > acyl-CoA dehydrogenase oxidation

Genes assigned to this bin (2):
- GWHGASIY002192
- GWHGASIY002186
